Organism: Solanum tuberosum
Source: MapMan bin assignment (Mercator4 v7, UniTato)

Regulatory component *(ACD21-4) (2):
- Soltu.DM.01G038380
- Soltu.DM.01G038360

*(MBD5/6) (7):
- LOC107062387 (uncharacterized LOC107062387)
- PGSC0003DMG400042312
- Soltu.DM.01G039770
- Soltu.DM.11G022150
- Sotub10g013570
- Sotub10g016650
- Sotub10g016730

MapMan bin: Chromatin organisation > epigenetic state regulation > DNA methylation regulation > cytosine methylation reader activities > MBD-ACD methylation reader complex
Identifier: 11.5.4.1.2
Parent bin: Chromatin organisation > epigenetic state regulation > DNA methylation regulation > cytosine methylation reader activities
Child terms with annotated genes: Chromatin organisation > epigenetic state regulation > DNA methylation regulation > cytosine methylation reader activities > MBD-ACD methylation reader complex > regulatory component *(ACD21-4) (2); Chromatin organisation > epigenetic state regulation > DNA methylation regulation > cytosine methylation reader activities > MBD-ACD methylation reader complex > methylation reader *(MBD5/6) (7)
